Fatty acid biosynthesis - Taeniopygia guttata (zebra finch)
KEGG pathway tgu00061
Organism: Taeniopygia guttata (zebra finch) (Eukaryotes > Animals > Birds > Passeriformes)
Genes are placed on KEGG's reference pathway by orthology. The organism may not use every step.
Class: Metabolism > Lipid metabolism

Fatty acid biosynthesis, elongation (module M00083, complete in this genome):
1. Acetyl-[acyl-carrier protein] + Malonyl-[acyl-carrier protein] => Acetoacetyl-[acp]. Acetyl-[acyl-carrier protein] + Malonyl-[acyl-carrier protein] <=> Acetoacetyl-[acp] + CO2 + Acyl-carrier protein (R04355, EC 2.3.1.179, 2.3.1.85). Catalysed by fatty acid synthase, animal type: FASN (100226957); 3-oxoacyl-[acyl-carrier-protein] synthase II: OXSM (100227384).
2. Acetoacetyl-[acp] <=> (3R)-3-Hydroxybutanoyl-[acyl-carrier protein]. (3R)-3-Hydroxybutanoyl-[acyl-carrier protein] + NADP+ <=> Acetoacetyl-[acp] + NADPH + H+ (R04533, EC 2.3.1.85, 1.1.1.-). Catalysed by fatty acid synthase, animal type: FASN; carbonyl reductase 4 / 3-oxoacyl-[acyl-carrier protein] reductase beta subunit: CBR4 (100225160).
3. (3R)-3-Hydroxybutanoyl-[acyl-carrier protein] <=> But-2-enoyl-[acyl-carrier protein]. (3R)-3-Hydroxybutanoyl-[acyl-carrier protein] <=> But-2-enoyl-[acyl-carrier protein] + H2O (R04428, EC 2.3.1.85). Catalysed by fatty acid synthase, animal type: FASN.
4. But-2-enoyl-[acyl-carrier protein] <=> Butyryl-[acp]. Butyryl-[acp] + NADP+ <=> But-2-enoyl-[acyl-carrier protein] + NADPH + H+ (R04430, EC 2.3.1.85, 1.3.1.-). Catalysed by fatty acid synthase, animal type: FASN; mitochondrial enoyl-[acyl-carrier protein] reductase / trans-2-enoyl-CoA reductase: MECR (100230450).
5. Butyryl-[acp] + Malonyl-[acyl-carrier protein] => 3-Oxohexanoyl-[acp]. Butyryl-[acp] + Malonyl-[acyl-carrier protein] <=> 3-Oxohexanoyl-[acp] + CO2 + Acyl-carrier protein (R04952, EC 2.3.1.179, 2.3.1.85). Catalysed by fatty acid synthase, animal type: FASN; 3-oxoacyl-[acyl-carrier-protein] synthase II: OXSM.
6. 3-Oxohexanoyl-[acp] <=> (3R)-3-Hydroxyhexanoyl-[acyl-carrier protein]. (3R)-3-Hydroxyhexanoyl-[acyl-carrier protein] + NADP+ <=> 3-Oxohexanoyl-[acp] + NADPH + H+ (R04953, EC 2.3.1.85, 1.1.1.-). Catalysed by fatty acid synthase, animal type: FASN; carbonyl reductase 4 / 3-oxoacyl-[acyl-carrier protein] reductase beta subunit: CBR4.
7. (3R)-3-Hydroxyhexanoyl-[acyl-carrier protein] <=> trans-Hex-2-enoyl-[acp]. (3R)-3-Hydroxyhexanoyl-[acyl-carrier protein] <=> trans-Hex-2-enoyl-[acp] + H2O (R04954, EC 2.3.1.85). Catalysed by fatty acid synthase, animal type: FASN.
8. trans-Hex-2-enoyl-[acp] <=> Hexanoyl-[acp]. Hexanoyl-[acp] + NADP+ <=> trans-Hex-2-enoyl-[acp] + NADPH + H+ (R04956, EC 2.3.1.85, 1.3.1.-). Catalysed by fatty acid synthase, animal type: FASN; mitochondrial enoyl-[acyl-carrier protein] reductase / trans-2-enoyl-CoA reductase: MECR.
9. Hexanoyl-[acp] + Malonyl-[acyl-carrier protein] => 3-Oxooctanoyl-[acp]. Hexanoyl-[acp] + Malonyl-[acyl-carrier protein] <=> 3-Oxooctanoyl-[acp] + CO2 + Acyl-carrier protein (R04957, EC 2.3.1.179, 2.3.1.85). Catalysed by fatty acid synthase, animal type: FASN; 3-oxoacyl-[acyl-carrier-protein] synthase II: OXSM.
10. 3-Oxooctanoyl-[acp] <=> (3R)-3-Hydroxyoctanoyl-[acyl-carrier protein]. (3R)-3-Hydroxyoctanoyl-[acyl-carrier protein] + NADP+ <=> 3-Oxooctanoyl-[acp] + NADPH + H+ (R04536, EC 2.3.1.85, 1.1.1.-). Catalysed by fatty acid synthase, animal type: FASN; carbonyl reductase 4 / 3-oxoacyl-[acyl-carrier protein] reductase beta subunit: CBR4.
11. (3R)-3-Hydroxyoctanoyl-[acyl-carrier protein] <=> trans-Oct-2-enoyl-[acp]. (3R)-3-Hydroxyoctanoyl-[acyl-carrier protein] <=> trans-Oct-2-enoyl-[acp] + H2O (R04537, EC 2.3.1.85). Catalysed by fatty acid synthase, animal type: FASN.
12. trans-Oct-2-enoyl-[acp] <=> Octanoyl-[acp]. Octanoyl-[acp] + NADP+ <=> trans-Oct-2-enoyl-[acp] + NADPH + H+ (R04959, EC 2.3.1.85, 1.3.1.-). Catalysed by fatty acid synthase, animal type: FASN; mitochondrial enoyl-[acyl-carrier protein] reductase / trans-2-enoyl-CoA reductase: MECR.
13. Octanoyl-[acp] + Malonyl-[acyl-carrier protein] => 3-Oxodecanoyl-[acp]. Octanoyl-[acp] + Malonyl-[acyl-carrier protein] <=> 3-Oxodecanoyl-[acp] + CO2 + Acyl-carrier protein (R04960, EC 2.3.1.179, 2.3.1.85). Catalysed by fatty acid synthase, animal type: FASN; 3-oxoacyl-[acyl-carrier-protein] synthase II: OXSM.
14. 3-Oxodecanoyl-[acp] <=> (3R)-3-Hydroxydecanoyl-[acyl-carrier protein]. (3R)-3-Hydroxydecanoyl-[acyl-carrier protein] + NADP+ <=> 3-Oxodecanoyl-[acp] + NADPH (R04534, EC 2.3.1.85, 1.1.1.-). Catalysed by fatty acid synthase, animal type: FASN; carbonyl reductase 4 / 3-oxoacyl-[acyl-carrier protein] reductase beta subunit: CBR4.
15. (3R)-3-Hydroxydecanoyl-[acyl-carrier protein] <=> trans-Dec-2-enoyl-[acp]. (3R)-3-Hydroxydecanoyl-[acyl-carrier protein] <=> trans-Dec-2-enoyl-[acp] + H2O (R04535, EC 2.3.1.85). Catalysed by fatty acid synthase, animal type: FASN.
16. trans-Dec-2-enoyl-[acp] <=> Decanoyl-[acp]. Decanoyl-[acp] + NADP+ <=> trans-Dec-2-enoyl-[acp] + NADPH + H+ (R04962, EC 2.3.1.85, 1.3.1.-). Catalysed by fatty acid synthase, animal type: FASN; mitochondrial enoyl-[acyl-carrier protein] reductase / trans-2-enoyl-CoA reductase: MECR.
17. Decanoyl-[acp] + Malonyl-[acyl-carrier protein] => 3-Oxododecanoyl-[acp]. Decanoyl-[acp] + Malonyl-[acyl-carrier protein] <=> 3-Oxododecanoyl-[acp] + CO2 + Acyl-carrier protein (R04963, EC 2.3.1.179, 2.3.1.85). Catalysed by fatty acid synthase, animal type: FASN; 3-oxoacyl-[acyl-carrier-protein] synthase II: OXSM.
18. 3-Oxododecanoyl-[acp] <=> (3R)-3-Hydroxydodecanoyl-[acyl-carrier protein]. (3R)-3-Hydroxydodecanoyl-[acyl-carrier protein] + NADP+ <=> 3-Oxododecanoyl-[acp] + NADPH + H+ (R04964, EC 2.3.1.85, 1.1.1.-). Catalysed by fatty acid synthase, animal type: FASN; carbonyl reductase 4 / 3-oxoacyl-[acyl-carrier protein] reductase beta subunit: CBR4.
19. (3R)-3-Hydroxydodecanoyl-[acyl-carrier protein] <=> trans-Dodec-2-enoyl-[acp]. (3R)-3-Hydroxydodecanoyl-[acyl-carrier protein] <=> trans-Dodec-2-enoyl-[acp] + H2O (R04965, EC 2.3.1.85). Catalysed by fatty acid synthase, animal type: FASN.
20. trans-Dodec-2-enoyl-[acp] <=> Dodecanoyl-[acyl-carrier protein]. Dodecanoyl-[acyl-carrier protein] + NADP+ <=> trans-Dodec-2-enoyl-[acp] + NADPH + H+ (R04725, EC 2.3.1.85, 1.3.1.-). Catalysed by fatty acid synthase, animal type: FASN; mitochondrial enoyl-[acyl-carrier protein] reductase / trans-2-enoyl-CoA reductase: MECR.
21. Dodecanoyl-[acyl-carrier protein] + Malonyl-[acyl-carrier protein] => 3-Oxotetradecanoyl-[acp]. Dodecanoyl-[acyl-carrier protein] + Malonyl-[acyl-carrier protein] <=> 3-Oxotetradecanoyl-[acp] + CO2 + Acyl-carrier protein (R04726, EC 2.3.1.179, 2.3.1.85). Catalysed by fatty acid synthase, animal type: FASN; 3-oxoacyl-[acyl-carrier-protein] synthase II: OXSM.
22. 3-Oxotetradecanoyl-[acp] <=> (3R)-3-Hydroxytetradecanoyl-[acyl-carrier protein]. (3R)-3-Hydroxytetradecanoyl-[acyl-carrier protein] + NADP+ <=> 3-Oxotetradecanoyl-[acp] + NADPH + H+ (R04566, EC 2.3.1.85, 1.1.1.-). Catalysed by fatty acid synthase, animal type: FASN; carbonyl reductase 4 / 3-oxoacyl-[acyl-carrier protein] reductase beta subunit: CBR4.
23. (3R)-3-Hydroxytetradecanoyl-[acyl-carrier protein] <=> trans-Tetradec-2-enoyl-[acp]. (3R)-3-Hydroxytetradecanoyl-[acyl-carrier protein] <=> trans-Tetradec-2-enoyl-[acp] + H2O (R04568, EC 2.3.1.85). Catalysed by fatty acid synthase, animal type: FASN.
24. trans-Tetradec-2-enoyl-[acp] <=> Tetradecanoyl-[acp]. Tetradecanoyl-[acp] + NADP+ <=> trans-Tetradec-2-enoyl-[acp] + NADPH + H+ (R04967, EC 2.3.1.85, 1.3.1.-). Catalysed by fatty acid synthase, animal type: FASN; mitochondrial enoyl-[acyl-carrier protein] reductase / trans-2-enoyl-CoA reductase: MECR.
25. Tetradecanoyl-[acp] + Malonyl-[acyl-carrier protein] => 3-Oxohexadecanoyl-[acp]. Tetradecanoyl-[acp] + Malonyl-[acyl-carrier protein] <=> 3-Oxohexadecanoyl-[acp] + CO2 + Acyl-carrier protein (R04968, EC 2.3.1.179, 2.3.1.85). Catalysed by fatty acid synthase, animal type: FASN; 3-oxoacyl-[acyl-carrier-protein] synthase II: OXSM.
26. 3-Oxohexadecanoyl-[acp] <=> (3R)-3-Hydroxypalmitoyl-[acyl-carrier protein]. (3R)-3-Hydroxypalmitoyl-[acyl-carrier protein] + NADP+ <=> 3-Oxohexadecanoyl-[acp] + NADPH + H+ (R04543, EC 2.3.1.85, 1.1.1.-). Catalysed by fatty acid synthase, animal type: FASN; carbonyl reductase 4 / 3-oxoacyl-[acyl-carrier protein] reductase beta subunit: CBR4.
27. (3R)-3-Hydroxypalmitoyl-[acyl-carrier protein] <=> trans-Hexadec-2-enoyl-[acp]. (3R)-3-Hydroxypalmitoyl-[acyl-carrier protein] <=> trans-Hexadec-2-enoyl-[acp] + H2O (R04544, EC 2.3.1.85). Catalysed by fatty acid synthase, animal type: FASN.
28. trans-Hexadec-2-enoyl-[acp] <=> Hexadecanoyl-[acp]. Hexadecanoyl-[acp] + NADP+ <=> trans-Hexadec-2-enoyl-[acp] + NADPH + H+ (R04970, EC 2.3.1.85, 1.3.1.-). Catalysed by fatty acid synthase, animal type: FASN; mitochondrial enoyl-[acyl-carrier protein] reductase / trans-2-enoyl-CoA reductase: MECR.

Fatty acid biosynthesis, initiation (module M00082, complete in this genome):
1. Acetyl-CoA <=> Malonyl-CoA. ATP + Acetyl-CoA + HCO3- <=> ADP + Orthophosphate + Malonyl-CoA (R00742, EC 6.4.1.2). Catalysed by acetyl-CoA carboxylase / biotin carboxylase 2: ACACB (100222747); acetyl-CoA carboxylase / biotin carboxylase 1: ACACA (100225257).
2. Malonyl-CoA => Malonyl-[acyl-carrier protein]. Malonyl-CoA + Acyl-carrier protein <=> CoA + Malonyl-[acyl-carrier protein] (R01626, EC 2.3.1.39, 2.3.1.85). Catalysed by [acyl-carrier-protein] S-malonyltransferase: MCAT (100232649); fatty acid synthase, animal type: FASN.
3. From the substrate of step 1: Acetyl-CoA => Acetyl-[acyl-carrier protein]. Acetyl-CoA + Acyl-carrier protein <=> CoA + Acetyl-[acyl-carrier protein] (R01624, EC 2.3.1.85). Catalysed by fatty acid synthase, animal type: FASN.
4. Acetyl-[acyl-carrier protein] + Malonyl-[acyl-carrier protein] => Acetoacetyl-[acp]. Reaction R04355 (FASN, OXSM), as in step 1 of module M00083.

Further reactions:
Hexadecanoic acid => Palmitoyl-CoA. ATP + Hexadecanoic acid + CoA <=> AMP + Palmitoyl-CoA + Diphosphate (R01280, EC 6.2.1.3). Catalysed by long-chain-fatty-acid---CoA ligase: ACSL5 (100217956), ACSL3 (100227254), ACSL1 (100228952), ACSL4 (100229322), ACSL6 (100229545); long-chain-fatty-acid---CoA ligase: ACSBG1 (100218360), ACSBG2 (100222373).
Acyl-[acyl-carrier protein] + Malonyl-[acyl-carrier protein] => 3-Oxoacyl-[acyl-carrier protein]. Acyl-[acyl-carrier protein] + Malonyl-[acyl-carrier protein] <=> 3-Oxoacyl-[acyl-carrier protein] + CO2 + Acyl-carrier protein (R02768, EC 2.3.1.179). Catalysed by 3-oxoacyl-[acyl-carrier-protein] synthase II: OXSM.
3-Oxoacyl-[acyl-carrier protein] <=> (3R)-3-Hydroxyacyl-[acyl-carrier protein]. (3R)-3-Hydroxyacyl-[acyl-carrier protein] + NADP+ <=> 3-Oxoacyl-[acyl-carrier protein] + NADPH + H+ (R02767, EC 1.1.1.-). Catalysed by carbonyl reductase 4 / 3-oxoacyl-[acyl-carrier protein] reductase beta subunit: CBR4.
trans-2,3-Dehydroacyl-[acyl-carrier protein] <=> Acyl-[acyl-carrier protein]. Acyl-[acyl-carrier protein] + NADP+ <=> trans-2,3-Dehydroacyl-[acyl-carrier protein] + NADPH + H+ (R01404, EC 1.3.1.-). Catalysed by fatty acid synthase, animal type: FASN; mitochondrial enoyl-[acyl-carrier protein] reductase / trans-2-enoyl-CoA reductase: MECR.
Hexadecanoyl-[acp] + Malonyl-[acyl-carrier protein] => 3-Oxostearoyl-[acp]. Hexadecanoyl-[acp] + Malonyl-[acyl-carrier protein] <=> 3-Oxostearoyl-[acp] + Acyl-carrier protein + CO2 (R07762, EC 2.3.1.179). Catalysed by 3-oxoacyl-[acyl-carrier-protein] synthase II: OXSM.
Octanoyl-[acp] => Octanoic acid. Octanoyl-[acp] + H2O <=> Acyl-carrier protein + Octanoic acid (R08157, EC 3.1.2.21). Catalysed by medium-chain acyl-[acyl-carrier-protein] hydrolase: OLAH (100224799).
Decanoyl-[acp] => Decanoic acid. Decanoyl-[acp] + H2O <=> Acyl-carrier protein + Decanoic acid (R08158, EC 3.1.2.21). Catalysed by medium-chain acyl-[acyl-carrier-protein] hydrolase: OLAH.
Dodecanoyl-[acyl-carrier protein] => Dodecanoic acid. Dodecanoyl-[acyl-carrier protein] + H2O <=> Acyl-carrier protein + Dodecanoic acid (R04014, EC 3.1.2.21). Catalysed by medium-chain acyl-[acyl-carrier-protein] hydrolase: OLAH.
Tetradecanoyl-[acp] => Tetradecanoic acid. Tetradecanoyl-[acp] + H2O <=> Acyl-carrier protein + Tetradecanoic acid (R08159, EC 3.1.2.14). Catalysed by fatty acid synthase, animal type: FASN.
Hexadecanoyl-[acp] => Hexadecanoic acid. Hexadecanoyl-[acp] + H2O <=> Acyl-carrier protein + Hexadecanoic acid (R01706, EC 2.3.1.85). Catalysed by fatty acid synthase, animal type: FASN.
Malonyl-CoA + Acetyl-CoA => Long-chain fatty acid. Acetyl-CoA + n Malonyl-CoA + 2n NADPH + 2n H+ <=> Long-chain fatty acid + n CO2 + 2n NADP+ + (n+1) CoA + n H2O (R05188, EC 2.3.1.85). Catalysed by fatty acid synthase, animal type: FASN.
Long-chain fatty acid => Long-chain acyl-CoA. ATP + Long-chain fatty acid + CoA <=> AMP + Diphosphate + Long-chain acyl-CoA (R00390, EC 6.2.1.3). Catalysed by long-chain-fatty-acid---CoA ligase: ACSL5, ACSL3, ACSL1, ACSL4, ACSL6; long-chain-fatty-acid---CoA ligase: ACSBG1, ACSBG2.
Malonate => Malonyl-CoA. ATP + Malonate + CoA <=> AMP + Diphosphate + Malonyl-CoA (R12300, EC 6.2.1.76, 6.2.1.-). Catalysed by malonyl-CoA/methylmalonyl-CoA synthetase: ACSF3 (100226659).
Long-chain acyl-[acyl-carrier protein] => Long-chain fatty acid. Long-chain acyl-[acyl-carrier protein] + H2O <=> Acyl-carrier protein + Long-chain fatty acid (R12329, EC 3.1.2.21). Catalysed by medium-chain acyl-[acyl-carrier-protein] hydrolase: OLAH.

Compounds on the reference map, across all species:
Acetyl-CoA; Malonyl-CoA; Palmitoyl-CoA; Acyl-[acyl-carrier protein]; Acyl-carrier protein; Hexadecanoic acid; Malonate; Long-chain fatty acid; 3-Oxoacyl-[acyl-carrier protein]; trans-2,3-Dehydroacyl-[acyl-carrier protein]; (9Z)-Octadecenoic acid; Oleoyl-[acyl-carrier protein]; Malonyl-[acyl-carrier protein]; (3R)-3-Hydroxyacyl-[acyl-carrier protein]; Octadecanoic acid; Decanoic acid; Dodecanoic acid; Long-chain acyl-CoA; Acetyl-[acyl-carrier protein]; Octadecanoyl-[acyl-carrier protein]; cis-Dec-3-enoyl-[acp]; But-2-enoyl-[acyl-carrier protein]; (3R)-3-Hydroxybutanoyl-[acyl-carrier protein]; (3R)-3-Hydroxydecanoyl-[acyl-carrier protein]; (3R)-3-Hydroxyoctanoyl-[acyl-carrier protein]; (3R)-3-Hydroxypalmitoyl-[acyl-carrier protein]; (3R)-3-Hydroxytetradecanoyl-[acyl-carrier protein]; Dodecanoyl-[acyl-carrier protein]; Acetoacetyl-[acp]; Butyryl-[acp]; 3-Oxohexanoyl-[acp]; (3R)-3-Hydroxyhexanoyl-[acyl-carrier protein]; trans-Hex-2-enoyl-[acp]; Hexanoyl-[acp]; 3-Oxooctanoyl-[acp]; trans-Oct-2-enoyl-[acp]; Octanoyl-[acp]; 3-Oxodecanoyl-[acp]; trans-Dec-2-enoyl-[acp]; Decanoyl-[acp]; 3-Oxododecanoyl-[acp]; (3R)-3-Hydroxydodecanoyl-[acyl-carrier protein]; trans-Dodec-2-enoyl-[acp]; 3-Oxotetradecanoyl-[acp]; trans-Tetradec-2-enoyl-[acp]; Tetradecanoyl-[acp]; 3-Oxohexadecanoyl-[acp]; trans-Hexadec-2-enoyl-[acp]; Hexadecanoyl-[acp]; Octanoic acid; Tetradecanoic acid; (9Z)-Hexadecenoic acid; 3-Oxostearoyl-[acp]; (3R)-3-Hydroxyoctadecanoyl-[acyl-carrier protein]; (2E)-Octadecenoyl-[acp]; Hexadecenoyl-[acyl-carrier protein]; Long-chain acyl-[acyl-carrier protein]; n-7 Unsaturated acyl-[acyl-carrier protein]

Modules complete in this genome:
beta-Oxidation, acyl-CoA synthesis (M00086)
Fatty acid biosynthesis, initiation (M00082)
Fatty acid biosynthesis, elongation (M00083)

Related pathways:
Citrate cycle (TCA cycle); Fatty acid elongation; Fatty acid degradation; beta-Alanine metabolism; Glycerolipid metabolism; Glycerophospholipid metabolism; Pyruvate metabolism; Lipoic acid metabolism
